# Cell cycle organisation > cell cycle control > regulation > MuvB/DREAM regulatory complexes > E2F-DP dimer > component E2F

Organism: Vaccinium macrocarpon
Source: MapMan bin assignment (PLAZA 5.0)

Genes assigned to this bin (2):
- vmacro07462
- vmacro14326

Identifier: 13.1.2.1.4.1
Parent bin: Cell cycle organisation > cell cycle control > regulation > MuvB/DREAM regulatory complexes > E2F-DP dimer
